Pathway: Cationic antimicrobial peptide (CAMP) resistance - Mycolicibacterium flavescens
KEGG pathway mflv01503
Organism: Mycolicibacterium flavescens (Prokaryotes > Bacteria > Actinomycetota > Mycolicibacterium)
Projected from a reference pathway through KEGG orthologs, so not all of it need apply to this organism.
Class: Human Diseases > Drug resistance: antimicrobial

Genes
* NCTC10271_00307: N-acetylmuramoyl-L-alanine amidase [K01448; EC 3.5.1.28]
* lytC (NCTC10271_05183): N-acetylmuramoyl-L-alanine amidase [K01448; EC 3.5.1.28]
* degP (NCTC10271_01239): trypsin-like serine protease with C-terminal PDZ domain [K04771; EC 3.4.21.107]
* ppiA (NCTC10271_00012): peptidyl-prolyl isomerase [K03767; EC 5.2.1.8]
